# One carbon pool by folate - Anatilimnocola aggregata
KEGG pathway aagg00670
Organism: Anatilimnocola aggregata (Prokaryotes > Bacteria > Planctomycetota > Anatilimnocola)
Projected from a reference pathway through KEGG orthologs, so not all of it need apply to this organism.
Class: Metabolism > Metabolism of cofactors and vitamins

## C1-unit interconversion, prokaryotes (module M00140, partly present)
Step 1: Tetrahydrofolate <=> 5,10-Methylenetetrahydrofolate. 5,10-Methylenetetrahydrofolate + Glycine + H2O <=> Tetrahydrofolate + L-Serine (R00945, EC 2.1.2.1). Catalysed by glycine hydroxymethyltransferase: glyA (ETAA8_35310).
Step 2: 5,10-Methylenetetrahydrofolate <=> 5,10-Methenyltetrahydrofolate. 5,10-Methylenetetrahydrofolate + NADP+ <=> 5,10-Methenyltetrahydrofolate + NADPH (R01220, EC 1.5.1.5). Catalysed by methylenetetrahydrofolate/methylenetetrahydromethanopterin dehydrogenase (NADP+): mtdA (ETAA8_15630); methylenetetrahydrofolate dehydrogenase (NADP+) / methenyltetrahydrofolate cyclohydrolase: folD (ETAA8_29940).
Step 3: 5,10-Methenyltetrahydrofolate <=> 10-Formyltetrahydrofolate. 5,10-Methenyltetrahydrofolate + H2O <=> 10-Formyltetrahydrofolate + H+ (R01655, EC 3.5.4.9). Catalysed by methylenetetrahydrofolate dehydrogenase (NADP+) / methenyltetrahydrofolate cyclohydrolase: folD.
Step 4: 10-Formyltetrahydrofolate <=> Tetrahydrofolate. Reaction R00943. No gene is listed for this step.

## Methionine degradation (module M00035, partly present)
Step 1: L-Methionine => S-Adenosyl-L-methionine. Orthophosphate + Diphosphate + S-Adenosyl-L-methionine <=> ATP + L-Methionine + H2O (R00177, EC 2.5.1.6). Catalysed by S-adenosylmethionine synthetase: metK (ETAA8_32010).
Step 2: S-Adenosyl-L-methionine => S-Adenosyl-L-homocysteine. Reaction R04858. No gene is listed for this step.
Step 3: S-Adenosyl-L-homocysteine => L-Homocysteine. S-Adenosyl-L-homocysteine + H2O <=> Adenosine + L-Homocysteine (R00192, EC 3.13.2.1). Catalysed by adenosylhomocysteinase: ETAA8_58480.
Step 4: L-Serine + L-Homocysteine => L-Cystathionine. Reaction R01290. No gene is listed for this step.

## Further reactions
- L-Cystathionine => L-Cysteine. L-Cystathionine + H2O <=> L-Cysteine + Ammonia + 2-Oxobutanoate (R01001, EC 4.4.1.1). Catalysed by cystathionine gamma-lyase: metC_1 (ETAA8_14960).
- 5-Methyltetrahydrofolate <=> Tetrahydrofolate. 5-Methyltetrahydrofolate + L-Homocysteine <=> Tetrahydrofolate + L-Methionine (R00946, EC 2.1.1.13). Catalysed by 5-methyltetrahydrofolate--homocysteine methyltransferase: metH (ETAA8_56870).
- Tetrahydrofolate <=> 5,10-Methylenetetrahydrofolate. [Protein]-S8-aminomethyldihydrolipoyllysine + Tetrahydrofolate <=> Dihydrolipoylprotein + 5,10-Methylenetetrahydrofolate + Ammonia (R04125, EC 2.1.2.10). Catalysed by glycine cleavage system T protein (aminomethyltransferase): gcvT_1 (ETAA8_29350).
- 5,10-Methylenetetrahydrofolate <=> Dihydrofolate. dUMP + 5,10-Methylenetetrahydrofolate <=> Dihydrofolate + dTMP (R02101, EC 2.1.1.45). Catalysed by thymidylate synthase: thyA (ETAA8_67610).
- Dihydrofolate <=> Tetrahydrofolate. Tetrahydrofolate + NAD+ <=> Dihydrofolate + NADH + H+ (R00936, EC 1.5.1.3). Catalysed by dihydrofolate reductase: dhfrIII (ETAA8_67800).
- Dihydrofolate <=> Tetrahydrofolate. Tetrahydrofolate + NADP+ <=> Dihydrofolate + NADPH + H+ (R00939, EC 1.5.1.3). Catalysed by dihydrofolate reductase: dhfrIII.
- 5,10-Methylenetetrahydrofolate => 5-Methyltetrahydrofolate. 5-Methyltetrahydrofolate + NAD+ <=> 5,10-Methylenetetrahydrofolate + NADH + H+ (R07168, EC 1.5.1.54). Catalysed by methylenetetrahydrofolate reductase (NADH): metF (ETAA8_50180).
- 5,10-Methenyltetrahydrofolate => Folinic acid. Folinic acid <=> 5,10-Methenyltetrahydrofolate + H2O (R02300, EC 2.1.2.10). Catalysed by glycine cleavage system T protein (aminomethyltransferase): gcvT_1.
- Folinic acid => 5,10-Methenyltetrahydrofolate. ATP + Folinic acid + H+ <=> ADP + Orthophosphate + 5,10-Methenyltetrahydrofolate (R02301, EC 6.3.3.2). Catalysed by 5-formyltetrahydrofolate cyclo-ligase: ETAA8_04280.
- 5,10-Methenyltetrahydrofolate => Tetrahydrofolate. 5'-Phosphoribosylglycinamide + 5,10-Methenyltetrahydrofolate + H2O <=> 5'-Phosphoribosyl-N-formylglycinamide + Tetrahydrofolate (R04326, EC 2.1.2.2). Catalysed by phosphoribosylglycinamide formyltransferase 1: purN (ETAA8_50680).
- 10-Formyltetrahydrofolate => Tetrahydrofolate. 10-Formyltetrahydrofolate + H2O <=> Formate + Tetrahydrofolate (R00944, EC 3.5.1.10). Catalysed by formyltetrahydrofolate deformylase: purU (ETAA8_51540).
- 10-Formyltetrahydrofolate <=> Tetrahydrofolate. 10-Formyltetrahydrofolate + 5'-Phosphoribosylglycinamide <=> Tetrahydrofolate + 5'-Phosphoribosyl-N-formylglycinamide (R04325, EC 2.1.2.2). Catalysed by phosphoribosylglycinamide formyltransferase 1: purN.
- 10-Formyltetrahydrofolate <=> Tetrahydrofolate. 10-Formyltetrahydrofolate + 1-(5'-Phosphoribosyl)-5-amino-4-imidazolecarboxamide <=> Tetrahydrofolate + 1-(5'-Phosphoribosyl)-5-formamido-4-imidazolecarboxamide (R04560, EC 2.1.2.3). Catalysed by phosphoribosylaminoimidazolecarboxamide formyltransferase / IMP cyclohydrolase: purH (ETAA8_48480).
- Folate => Tetrahydrofolate. Tetrahydrofolate + 2 NAD+ <=> Folate + 2 NADH + 2 H+ (R00937, EC 1.5.1.3). Catalysed by dihydrofolate reductase: dhfrIII.
- Folate => Tetrahydrofolate. Tetrahydrofolate + 2 NADP+ <=> Folate + 2 NADPH + 2 H+ (R00940, EC 1.5.1.3). Catalysed by dihydrofolate reductase: dhfrIII.
- Folate <=> Dihydrofolate. Dihydrofolate + NAD+ <=> Folate + NADH + H+ (R02235, EC 1.5.1.3). Catalysed by dihydrofolate reductase: dhfrIII.
- Folate <=> Dihydrofolate. Dihydrofolate + NADP+ <=> Folate + NADPH + H+ (R02236, EC 1.5.1.3). Catalysed by dihydrofolate reductase: dhfrIII.

## Other genes on the map
- gcvPA (ETAA8_29370): putative glycine dehydrogenase (decarboxylating) subunit 1 [K00282; EC 1.4.4.2]
- gcvPB (ETAA8_29380): putative glycine dehydrogenase (decarboxylating) subunit 2 [K00283; EC 1.4.4.2]
- lpdA (ETAA8_61470): Dihydrolipoyl dehydrogenase [K00382; EC 1.8.1.4]
- gcvH_1 (ETAA8_06850): Glycine cleavage system H protein [K02437]
- gcvH_2 (ETAA8_29360): Glycine cleavage system H protein [K02437]

## Modules complete in this genome
- Glycine cleavage system (M00621)
